Aromatic amino acid biosynthesis in Amphibacillus xylanus NBRC 15112

Genome GCF_000307165.1 (Bacilli); 17 of 23 orthologous groups present.

- AroGA, 3-deoxy-D-arabino-heptulosonate 7-phosphate (DAHP) synthase (COG2876; EC 2.5.1.54): AXY_RS04680 (WP_015009640.1, 354 aa)
  D-erythrose 4-phosphate + phosphoenolpyruvate + H2O = 7-phospho-2-dehydro-3-deoxy-D-arabino-heptonate + phosphate
- AroB, 3-dehydroquinate synthetase (COG0337; EC 4.2.3.4): AXY_RS06415 (WP_015009981.1, 359 aa)
  7-phospho-2-dehydro-3-deoxy-D-arabino-heptonate = 3-dehydroquinate + phosphate
- AroD, 3-dehydroquinate dehydratase (COG0710; EC 4.2.1.10): AXY_RS09225 (WP_015010538.1, 248 aa)
  3-dehydroquinate = 3-dehydroshikimate + H2O
- AroE, Shikimate 5-dehydrogenase (COG0169; EC 1.1.1.25): AXY_RS05575 (WP_015009819.1, 276 aa)
  shikimate + NADP(+) = 3-dehydroshikimate + NADPH + H(+)
- AroK, Shikimate kinase (COG0703; EC 2.7.1.71): AXY_RS05955 (WP_015009889.1, 164 aa)
  shikimate + ATP = 3-phosphoshikimate + ADP + H(+)
- AroA, 5-enolpyruvylshikimate-3-phosphate synthase (COG0128; EC 2.5.1.19): AXY_RS06435 (WP_015009985.1, 430 aa)
  3-phosphoshikimate + phosphoenolpyruvate = 5-O-(1-carboxyvinyl)-3-phosphoshikimate + phosphate
- AroC, Chorismate synthase (COG0082; EC 4.2.3.5): AXY_RS06410 (WP_015009980.1, 388 aa)
  5-O-(1-carboxyvinyl)-3-phosphoshikimate = chorismate + phosphate
- PheA, Chorismate mutase (COG1605; EC 5.4.99.5): AXY_RS04680 (WP_015009640.1, 354 aa)
  chorismate = prephenate
- AroH, Chorismate mutase AroH (COG4401; EC 5.4.99.5): AXY_RS06420 (WP_041450289.1, 120 aa)
  chorismate = prephenate
- PheA2, Prephenate dehydratase (COG0077; EC 4.2.1.51): AXY_RS05320 (WP_015009766.1, 286 aa)
  prephenate + H(+) = 3-phenylpyruvate + CO2 + H2O
- TyrA, Prephenate dehydrogenase (COG0287; EC 1.3.1.12): AXY_RS06430 (WP_015009984.1, 366 aa)
  prephenate + NAD(+) = 3-(4-hydroxyphenyl)pyruvate + CO2 + NADH
- TrpE, Anthranilate/para-aminobenzoate synthases component I (COG0147): AXY_RS03620 (WP_015009420.1, 580 aa), AXY_RS10680 (WP_015010828.1, 460 aa)
- TrpD, Anthranilate phosphoribosyltransferase glycosyltransferase domain (COG0547; EC 2.4.2.18): AXY_RS10675 (WP_015010827.1, 334 aa)
  N-(5-phospho-beta-D-ribosyl)anthranilate + diphosphate = 5-phospho-alpha-D-ribose 1-diphosphate + anthranilate
- TrpF, Phosphoribosylanthranilate isomerase (COG0135; EC 5.3.1.24): AXY_RS10665 (WP_015010825.1, 201 aa)
  N-(5-phospho-beta-D-ribosyl)anthranilate = 1-(2-carboxyphenylamino)-1-deoxy-D-ribulose 5-phosphate
- TrpC, Indole-3-glycerol phosphate synthase (COG0134; EC 4.1.1.48): AXY_RS10670 (WP_015010826.1, 255 aa)
  1-(2-carboxyphenylamino)-1-deoxy-D-ribulose 5-phosphate + H(+) = (1S,2R)-1-C-(indol-3-yl)glycerol 3-phosphate + CO2 + H2O
- TrpA, Tryptophan synthase alpha chain (COG0159; EC 4.2.1.20): AXY_RS10655 (WP_015010823.1, 261 aa)
  (1S,2R)-1-C-(indol-3-yl)glycerol 3-phosphate + L-serine = D-glyceraldehyde 3-phosphate + L-tryptophan + H2O
- TrpB, Tryptophan synthase beta chain (COG0133; EC 4.2.1.20): AXY_RS10660 (WP_015010824.1, 402 aa)
  (1S,2R)-1-C-(indol-3-yl)glycerol 3-phosphate + L-serine = D-glyceraldehyde 3-phosphate + L-tryptophan + H2O
Not found in this genome: AroG1 (COG0722), AroG2 (COG3200), AroQ (COG0757), AroK2 (COG1685), PabA (COG0512), TrpB2 (COG1350)
